Regulon: Bv2_031130_cghd targets (part 2 of 2)
Species: Beta vulgaris
Database: PlantRegMap
Method: promoter scan with the factor's binding motif, no further support

Genes with the motif in their promoter, continued:
Bv_039111z6715 Bv5_108331z1414 Bv5_125810_qkha Bv7_165420_skdd Bv4_090650_fwuh Bv_037021z5785 Bv_036121z5393 Bv_026321z2500 Bv_031671z3863 Bv_038761z6565 Bv_029801z3355 Bv_027421z2775 Bv_034951z4945 Bv_038171z6295 Bv_019881z1292 Bv_038461z6452 Bv2_031830_jdrx Bv6_144520_ezuw Bv5_103890_qqrw Bv_036311z5495 Bv2_028930_imgt Bv2_032990_jeyh Bv_035821z5288 Bv3_055150_mtgj Bv1_012860_aztz
Bv_042191z8516 Bv_041570_powg Bv_039931z7112 Bv9_222250_wzkw Bv_040591z7488 Bv_033360_eddc Bv_017821z857 Bv6_140980_yrah Bv8_194400_ozpy Bv_041061z7718 Bv_022961z1840 Bv6_154000_sfyg Bv6_155730_qdpm Bv5_125030_qdzn Bv2_026040_ohsc Bv9_210560_azjz Bv8_183850_oohj Bv_024891z2221 Bv_021831z1598 Bv_026701z2603 Bv5_098590_pxum Bv_026721z2612 Bv7_166220_cfri Bv_042701z8908 Bv_002110_zisn
Bv5_118080_nhgi Bv4_095810_ippo Bv9_217940_kxya Bv6_140720_hdtz Bv_004560_rcsg Bv_032811z4219 Bv_004160_hgjn Bv8_199230_socg Bv_023141z1868 Bv_034191z4690 Bv_023631z1987 Bv5_109040_dspa Bv9_203730_nfxy Bv5_110730_efxn Bv3_068971z868 Bv_043021z9206 Bv6_146150_pdhs Bv3_064330_gria Bv_033871z4583 Bv7_163140_mwrf Bv9_219920_aoqn Bv_042061z8365 Bv3_059310_hwrn Bv5_105810_pzez Bv_005160_kgnt
Bv9_212070_xmgr Bv9_204240_hkpq Bv3_051040_xmfe Bv5_108810_gpmp Bv5_098510_dpcc Bv9_210331z3231 Bv2_041080_yeyn Bv1_001250_azqs Bv_037491z6003 Bv3_058260_fjof Bv_019850_iepj Bv_030851z3640 Bv8_201111z2980 Bv5_124040_uoqy Bv9_225300_jjup Bv3_069310_nsny Bv_012340_aumf Bv_030851z3647 Bv6_144351z2059 Bv_035120_hqea Bv_040411z7386 Bv4_073990_ompo Bv_036631z5601 Bv5_123660_gtjs Bv5_106490_fawt
Bv1_002370_giok Bv_023681z1990 Bv_022331z1722 Bv2_029830_czex Bv2_026840_jycs Bv3_066021z814 Bv2_026730_wmqf Bv1_017980_akoz Bv5_112350_sxak Bv6_144540_zaet Bv3_058770_xpam Bv_043041z9228 Bv3_060590_rjpm Bv_005491z165 Bv_040981z7668 Bv_028701z3043 Bv_035121z5021 Bv_003600_wirm Bv_041401z7908 Bv_041391z7904 Bv6_129200_yfoh Bv6_149291z2178 Bv7_167330_wpyy Bv_009740_uedk Bv_022611z1766
Bv_038251z6341 Bv_025421z2314 Bv9_214610_hjca Bv9_215661z3309 Bv_028570_fwuf Bv_035591z5161 Bv8_184050_qfsi Bv1_007530_fwdr Bv6_129030_incy Bv7_162510_qxny Bv7_174350_exki Bv_018310_ymwp Bv_029011z3144 Bv_033911z4603 Bv2_026650_ytet Bv_039931z7115 Bv3_048750_mzmn Bv8_182730_xryi Bv3_066950_itpc Bv4_097331z1297 Bv_038550_cpud Bv7_161470_pdkn Bv1_008100_mrsx Bv6_142511z1976 Bv_016911z680
Bv_034911z4927 Bv9_226121z3387 Bv_040281z7324 Bv2_046241z622 Bv_026440_arsj Bv4_085720_dapf Bv5_097730_kkkw Bv5_104911z1357 Bv5_121130_rdtk Bv5_124260_imee Bv9_219360_ignx Bv1_009100_exqa Bv3_060130_nzqp Bv_029181z3172 Bv8_201730_udir Bv_024151z2071 Bv3_053510_gqje Bv_037611z6046 Bv8_184350_jnge Bv6_147240_jnfj Bv6_152950_ntyt Bv_019801z1268 Bv5_114770_nmch Bv1_001240_xrne Bv_033911z4604
Bv7_157740_agqd Bv5_111250_rrji Bv_032941z4284 Bv_035841z5299 Bv3_067210_tmdw Bv3_055800_agma Bv_005550_xpwy Bv4_085651z1063 Bv4_094581z1221 Bv_030861z3649 Bv3_057100_adgm Bv1_018820_pnay Bv_032791z4208 Bv_035311z5082 Bv_024921z2238 Bv2_046471z632 Bv_007030_wter Bv_024470_hafi Bv_042711z8917 Bv8_200260_ooud Bv_033741z4548 Bv8_191800_etme Bv_028141z2917 Bv_038511z6470 Bv_022221z1685
Bv_030111z3417 Bv_035981z5340 Bv8_185360_aafo Bv4_094690_ahpf Bv_023000_hzue Bv_038761z6560 Bv_039111z6726 Bv8_189370_jzmm Bv_040581z7487 Bv_027650_tcfp Bv_026871z2641 Bv_039391z6849 Bv_042431z8664 Bv_000941z26 Bv_030861z3654 Bv5_126760_eiep Bv2_045870_zrjz Bv2_043101z587 Bv2_027840_oqrd Bv5_112520_xcpd Bv_034211z4705 Bv5_125170_psjo Bv_042951z9130 Bv2_030120_tynu Bv4_076610_kcys
Bv8_201470_dyus Bv_042721z8929 Bv4_093890_ekcz Bv_019310_fwot Bv8_186650_iaui Bv_036641z5610 Bv_029611z3303 Bv_030981z3688 Bv4_089270_tdfs Bv_029041z3148 Bv_039111z6716 Bv_021651z1567 Bv_023451z1952 Bv_037881z6152 Bv7_158710_oeez Bv3_060740_mupo Bv4_081940_ocyp Bv7_177191z2617 Bv_009380_kdpp Bv1_011961z95 Bv_028471z3005 Bv_037891z6163 Bv3_053440_jdfa Bv_023741z2015 Bv_034251z4728
Bv1_010720_weiu Bv6_147620_pjsq Bv_040491z7411 Bv1_007180_tpth Bv9_215260_gddg Bv_042891z9082 Bv6_143150_yadq Bv_036371z5521 Bv9_223790_wrxz Bv_019061z1074 Bv_041111z7764 Bv_033491z4468 Bv_032861z4251 Bv8_185600_pnuk Bv_041821z8175 Bv_041461z7941 Bv7_180660_uadm Bv_037321z5900 Bv6_153510_wrpo Bv_040621z7506 Bv_021641z1563 Bv_009160_uptg Bv_029550_xxea Bv7_170650_csxj Bv7_167510_hfuz
Bv_030571z3563 Bv1_022480_dypr Bv_034901z4926 Bv_040581z7483 Bv1_003790_ourm Bv_037321z5903 Bv_039411z6869 Bv5_112150_xxfh Bv_009210_rtie Bv6_139761z1882 Bv4_081010_ayhy Bv6_144850_qwmm Bv6_144431z2063 Bv_037401z5935 Bv_032560_gsot Bv8_200550_susx Bv_023801z2020 Bv5_110181z1474 Bv_035041z4994 Bv_028010_dyzz Bv1_006330_dnji Bv_034901z4920 Bv7_173860_cmin Bv6_138090_jcer Bv_020291z1334
Bv1_007520_tizu Bv8_191160_aguf Bv4_080510_nfuy Bv7_179700_sicn Bv8_201971z3007 Bv_039861z7092 Bv8_201000_ixxd Bv_029160_fyoe Bv4_092790_ygqi Bv_043030_pmox Bv_038511z6472 Bv_037071z5806 Bv_036151z5411 Bv_036310_emwn Bv_009831z301 Bv6_142660_hmkm Bv_026541z2565 Bv_029491z3283 Bv8_192270_dedj Bv_034001z4623 Bv2_039111z501 Bv_042371z8619 Bv8_191390_hcgd Bv_041961z8278 Bv9_223670_usns
Bv1_016030_ijzu Bv7_179650_xmrk Bv8_198540_yocn Bv_039581z6931 Bv7_173320_ntcj Bv_037510_yoew Bv8_201701z2998 Bv_042551z8777 Bv6_150320_csdd Bv8_189620_yqgj Bv_018791z1004 Bv9_210351z3235 Bv_022310_gpha Bv_021301z1509 Bv_021001z1456 Bv1_022240_qhaw Bv_022241z1691 Bv7_177620_jcem Bv3_067350_cdzq Bv2_046170_pajf Bv_038251z6335 Bv9_220060_jpzi Bv9_213760_tmsz Bv9_215590_cekp Bv2_026970_sinx
Bv_037041z5797 Bv3_056660_zdfx Bv6_142970_whmk Bv8_187971z2808 Bv5_112860_jxux Bv9_209240_nxdc Bv7_162530_xkdp Bv_027001z2662 Bv5_097790_hgmw Bv_042991z9185 Bv_012761z396 Bv2_039100_tqks Bv3_048970_ynxo Bv_030301z3476 Bv8_193630_xpiw Bv_035041z4983 Bv1_020820_hfrm Bv7_160400_atqc Bv_042091z8409 Bv_010711z327 Bv1_007690_idqy Bv5_116080_prza Bv4_080950_mxfp Bv_025120_dkaw Bv_018121z885
Bv_040161z7242 Bv_030841z3635 Bv_006020_syfo Bv3_060780_dpcs Bv4_085860_modh Bv_042170_joqy Bv3_058140_sryw Bv3_055300_jwoy Bv_035791z5251 Bv7_161960_hmwa Bv_038990_uanm Bv1_017710_ztyx Bv_020581z1380 Bv9_225271z3359 Bv5_116010_ecar Bv4_071670_rpwd Bv_036051z5369 Bv_042711z8912 Bv_037021z5756 Bv4_081950_zzuf Bv2_037980_csxr Bv6_152070_mynd Bv1_013461z166 Bv3_062840_tojm Bv_016411z593
Bv_039611z6946 Bv5_107661z1399 Bv5_116040_ksnk Bv_031731z3895 Bv9_208321z3154 Bv_017641z814 Bv_002521z86 Bv_029760_gdwa Bv5_101061z1322 Bv1_010941z68 Bv_018241z907 Bv9_214400_tnku Bv_033791z4560 Bv4_074990_pnok Bv6_152120_krzg Bv_041901z8240 Bv2_038311z487 Bv1_021341z276 Bv1_022780_kfqc Bv_038171z6292 Bv4_095080_xigo Bv_036741z5654 Bv_033731z4546 Bv5_119790_pora Bv3_069880_ohrk
Bv8_193410_pdxh Bv9_207401z3108 Bv9_212290_ydxd Bv9_221730_eeuw Bv6_146831z2140 Bv2_035250_xtct Bv6_145110_fnhu Bv5_123941z1683 Bv1_015460_gwcp Bv2_039171z504 Bv6_151710_ujnj Bv1_016680_ryfa Bv6_147191z2148 Bv9_205001z3042 Bv_018490_mnoj Bv7_169901z2586 Bv_035421z5111 Bv_023491z1961 Bv_014040_eyko Bv2_043050_jnyk Bv_025381z2299 Bv9_220460_qxeh Bv_025791z2395 Bv_034021z4634 Bv_040741z7565
Bv8_201961z3004 Bv_040591z7489 Bv_036251z5464 Bv4_095820_tdqs Bv6_142870_codi Bv6_127310_ukmr Bv3_055280_zifz Bv6_137360_oxse Bv_027451z2780 Bv_032321z4051 Bv2_029060_xcko Bv5_113681z1613 Bv_038171z6288 Bv6_153220_eeph Bv_033650_yaoh Bv4_079240_zfig Bv8_194170_wwui Bv2_030220_eyqr Bv_041401z7906 Bv_018280_idpx Bv8_187650_ktxm Bv3_053190_hood Bv7_179040_npnx Bv7_163440_imnd Bv5_117890_jsjq
Bv1_021801z290 Bv_009760_cjhc Bv7_167350_mxyw Bv_033251z4398 Bv5_125271z1739 Bv_032171z3995 Bv3_069091z875 Bv6_154240_ycsp Bv_041061z7732 Bv4_074260_cpup Bv_024741z2176 Bv6_145390_rsej Bv6_140291z1899 Bv7_179411z2662 Bv4_097430_uchh Bv2_028550_emga Bv_042471z8698 Bv_024571z2136 Bv_042511z8745 Bv_041641z8065 Bv5_102600_qkex Bv1_000060_smag Bv7_176070_odqk Bv_041821z8173 Bv8_184560_skzy
Bv5_125540_dkfw Bv7_164160_fyda Bv_026911z2654 Bv_014241z462 Bv6_151351z2194 Bv_039831z7081 Bv_041541z8008 Bv_034051z4650 Bv6_139620_ihgx Bv1_006160_dntd Bv5_111091z1511 Bv_028841z3101 Bv_040501z7420 Bv7_159950_onqi Bv7_171470_wdks Bv_042371z8618 Bv_011870_oogj Bv7_164930_mjzc Bv6_130030_yoiy Bv9_208220_dkcc Bv4_085360_uxgn Bv_042381z8636 Bv7_168400_fxkp Bv8_187540_fmma Bv6_129100_syay
Bv_041850_irpw Bv_032971z4291 Bv6_139280_ymtp Bv_036661z5622 Bv_023801z2019 Bv_035001z4959 Bv1_010970_psaw Bv_024861z2203 Bv_003240_ttcu Bv1_013440_wnrw Bv_034091z4659 Bv3_062230_cnqt Bv_021591z1551 Bv5_122570_rchn Bv5_107550_mfas Bv5_112371z1565 Bv_017900_ahta Bv_042881z9055 Bv2_041180_yrtn Bv_036070_nesw Bv_042001z8295 Bv_033311z4417 Bv4_073580_ouff Bv9_205040_gseg Bv8_182990_afqo
Bv_037811z6125 Bv8_182040_csfp Bv9_214050_kqfy Bv4_083940_zjpq Bv_039571z6926 Bv_027071z2684 Bv9_213480_misn Bv5_103460_mmqz Bv_016331z580 Bv1_006781z17 Bv5_099400_ijae Bv_036241z5462 Bv_035561z5149 Bv3_067330_geyj Bv4_081320_zcno Bv6_151730_wcto Bv_027311z2736 Bv5_109830_ssrr Bv5_104940_zody Bv_038861z6608 Bv_037481z6001 Bv_028241z2957 Bv1_004340_twtp Bv_032861z4249 Bv_042801z8995
Bv_041821z8158 Bv4_089130_owrs Bv2_036530_usau Bv_035041z4980 Bv1_011740_hsjw Bv_038031z6231 Bv6_144050_yjud Bv_036591z5590 Bv6_141480_jodu Bv_038621z6517 Bv4_092190_fzon Bv_033151z4325 Bv1_022180_idkw Bv5_116880_kyki Bv_038411z6420 Bv_031541z3825 Bv_043061z9249 Bv2_031950_nskc Bv5_105671z1364 Bv_013571z426 Bv_028681z3040 Bv3_067450_etxn Bv9_216980_zssi Bv_042061z8367 Bv4_072680_wdri
Bv_029241z3190 Bv6_142891z1987 Bv_018831z1010 Bv8_187651z2792 Bv4_080870_pqny Bv_040701z7537 Bv4_086881z1096 Bv6_151750_hjtq Bv2_041090_mzen Bv_042820_xzms Bv_017870_oxqy Bv_019801z1271 Bv3_056220_tirq Bv_034021z4629 Bv8_195350_qjaj Bv_042871z9039 Bv7_164650_igjy Bv4_083070_mpza Bv5_117370_zcej Bv8_189160_jhqh Bv_033130_ujyk Bv5_112650_hjns Bv2_042130_yxqm Bv5_125550_idwy Bv_000510_ffys
Bv_019731z1255 Bv5_109150_rdue Bv8_188121z2822 Bv4_086760_aukk Bv_032141z3981 Bv_029211z3184 Bv7_161000_txii Bv_019801z1279 Bv5_114041z1615 Bv_022970_rsfc Bv3_068860_jjru Bv3_052830_zdiu Bv_037251z5871 Bv_041081z7741 Bv_037471z5992 Bv3_069850_woai Bv_035870_xddi Bv7_165990_zitp Bv5_116050_patw Bv_015281z517 Bv6_143250_ckdy Bv2_033640_dted Bv1_009710_ogsf Bv_015050_qoih Bv1_011560_akku
Bv9_206630_hiiy Bv_041821z8154 Bv8_188880_jrjh Bv_031101z3722 Bv5_127070_crpg Bv1_003430_dnft Bv_008141z251 Bv7_161410_zzeq Bv3_048440_nhfp Bv6_145211z2088 Bv2_040450_ogdm Bv5_122100_ygdi Bv9_223560_uxqt Bv6_150470_hpta Bv_029451z3267 Bv_025671z2357 Bv9_221940_cjwp Bv_026490_iemz Bv_043021z9207 Bv7_160510_rppq Bv7_176470_whki Bv_038331z6401 Bv9_212421z3279 Bv_026821z2630 Bv3_057210_exji
Bv_035831z5292 Bv_037401z5939 Bv9_212220_dtfy Bv_032751z4200 Bv_040321z7339 Bv_011360_qjpz Bv6_153400_ksoe Bv_030111z3415 Bv7_180810_wcdf Bv_035631z5192 Bv_016641z638 Bv_005021z155 Bv2_025041z329 Bv9_206920_kkqt Bv_010250_ukgh Bv3_058610_idek Bv_029740_mxxa Bv_036201z5426 Bv7_179770_znwf Bv_021151z1473 Bv9_225740_ygoq Bv3_049460_qwht Bv5_126921z1785 Bv5_099170_tadr Bv9_217470_ckxk
Bv7_180030_xdyq Bv_017741z840 Bv7_180740_skhs Bv_025271z2284 Bv3_052960_posi Bv_037321z5898 Bv5_102000_ztyn Bv6_151330_ydsf Bv3_068171z852 Bv4_073780_mxoe Bv2_025220_duts Bv8_183410_mkra Bv4_096611z1280 Bv2_047440_smfy Bv8_187631z2791 Bv_035301z5077 Bv_035591z5162 Bv_036701z5635 Bv3_048890_kccx Bv_037361z5917 Bv_031141z3737 Bv2_035240_puqs Bv5_112530_odzt Bv_026151z2483 Bv_019341z1136
Bv9_210190_ssfk Bv6_144200_ujdk Bv_023681z1991 Bv1_010270_waer Bv_018861z1011 Bv_039571z6918 Bv_038421z6435 Bv3_067260_zyey Bv_040581z7468 Bv_020580_dqud Bv9_209951z3213 Bv_035330_nuzj Bv1_022820_scnz Bv_033151z4341 Bv_025321z2293 Bv_035161z5025 Bv6_148370_tkww Bv_036801z5676 Bv_029010_jema Bv5_117830_dwxi Bv_032031z3965 Bv2_035230_tzps Bv7_162310_rpec Bv_042431z8668 Bv3_048350_wnhe
Bv4_096780_know Bv_037091z5819 Bv_032411z4080 Bv_031051z3704 Bv_013560_puaq Bv9_223600_aerf Bv6_136900_phwz Bv5_101430_rxak Bv1_018120_cdad Bv5_118830_pzfc Bv_002140_gwip Bv9_203820_etre Bv5_116950_cydj Bv2_036450_ykuk Bv2_038371z489 Bv4_092440_qgqr Bv_042191z8511 Bv_037921z6166 Bv2_045841z607 Bv1_012310_qonh Bv_031460_dzhi Bv6_136450_zgik Bv7_175900_tgyy Bv_041651z8068 Bv5_126820_nwhj
Bv_039831z7073 Bv9_224601z3341 Bv7_158200_ynof Bv2_036551z402 Bv_026471z2551 Bv_033761z4553 Bv5_108320_uwng Bv_042881z9053 Bv_038450_idgt Bv_040161z7246 Bv_006660_jkai Bv4_087690_zzum Bv_039611z6945 Bv_035351z5099 Bv5_125700_ppzp Bv7_172250_gikr Bv9_219490_tgrx Bv_034181z4687 Bv7_161930_tjcx Bv1_014351z210 Bv_038981z6657 Bv9_216660_uujg Bv2_029030_hznt Bv7_165601z2473 Bv4_075010_aycg
Bv5_102160_pgse Bv9_209141z3187 Bv_029661z3314 Bv_042801z8989 Bv_021531z1535 Bv_008120_rqgn Bv5_116480_apqn Bv_027040_iszn Bv_039991z7152 Bv5_114381z1624 Bv_027590_wsjd Bv_035831z5291 Bv2_047880_zpwj Bv_008590_puhr Bv_024641z2151 Bv8_201440_qqxu Bv_039511z6897 Bv3_065640_awaw Bv_029501z3286 Bv8_182841z2706 Bv_025321z2294 Bv6_150971z2190 Bv6_132570_ftxw Bv_030991z3694 Bv_037701z6063
Bv_028451z2991 Bv4_076751z952 Bv_042901z9093 Bv2_029600_arzj Bv_023981z2042 Bv5_125291z1740 Bv6_144170_xdfo Bv8_196420_nanq Bv5_109480_rspd Bv9_212231z3271 Bv6_144211z2047 Bv_022611z1765 Bv8_187330_jdtu Bv_032490_epoq Bv1_012000_nozq Bv_035071z5002 Bv6_152410_cyoe Bv2_026810_hfxx Bv7_176690_tifh Bv9_212450_ddiq Bv3_066750_ziig Bv_038881z6627 Bv_020581z1385 Bv4_081290_kero Bv_003460_phqp
Bv_026711z2606 Bv5_097840_nwyy Bv4_085770_injk Bv_027771z2852 Bv7_166440_ripd Bv2_025821z331 Bv_038211z6319 Bv4_092730_zotp Bv7_178571z2650 Bv6_140271z1896 Bv1_004460_zgiu Bv9_210680_rscm Bv7_158640_xdgs Bv1_014860_zcyp Bv1_010010_zqap Bv4_070960_ziqp Bv_041601z8031 Bv1_004150_qicq Bv_029860_icop Bv_022161z1673 Bv_034461z4799 Bv_041061z7733 Bv3_063190_kxog Bv7_169201z2580 Bv_032181z4006
Bv4_084101z1015 Bv_022871z1818 Bv_001580_erxn Bv9_223550_phou Bv_035041z4988 Bv9_217200_yktd Bv_030331z3513 Bv_037261z5877 Bv1_004000_hukt Bv9_202471z3014 Bv_042921z9100 Bv_034451z4789 Bv5_127100_setf Bv6_139331z1867 Bv8_185430_exsc Bv_031791z3909 Bv_028410_wzrf Bv7_172620_qeoa Bv_033111z4319 Bv_026801z2628 Bv_041151z7793 Bv9_203020_ncgt Bv8_191490_frfj Bv_038311z6374 Bv8_197920_ekmt
Bv2_035860_wrdm Bv_037220_ioys Bv8_183860_mxzz Bv4_075330_rjxt Bv3_053530_ocrf Bv7_160060_igex Bv_033571z4497 Bv8_201770_ekdo Bv4_077150_kugr Bv3_049440_necq Bv_031711z3884 Bv3_054130_xpeq Bv_018821z1008 Bv7_160020_srar Bv_026801z2627 Bv_016881z678 Bv_041041z7690 Bv2_030460_sfsu Bv_022131z1660 Bv3_051580_nsrj Bv4_094040_fifa Bv8_184140_peou Bv_036701z5636 Bv_031661z3855 Bv7_166701z2523
Bv8_197180_gioq Bv_035731z5234 Bv_030920_isrq Bv_020551z1370 Bv2_037560_axta Bv6_148250_nrjq Bv5_116320_fnoc Bv6_142371z1966 Bv7_162931z2353 Bv4_097040_nfsr Bv1_022830_htiw Bv_039800_wxmc Bv8_183380_kwqr Bv_041951z8274 Bv3_059381z757 Bv_042881z9064 Bv4_078380_khtg Bv1_022470_xcou Bv9_212990_hwxq Bv_007070_ohox Bv9_219250_hgth Bv2_047580_ecsz Bv2_043260_rctr Bv_031610_rgqy Bv8_186350_ingd
Bv_023261z1899 Bv_037271z5883 Bv8_193701z2930 Bv9_203280_fsme Bv_037301z5889 Bv1_015010_jfmx Bv9_207211z3097 Bv3_065240_ixjq Bv_027251z2726 Bv_015980_tauq Bv5_117880_fmfe Bv_042420_rasc Bv_040621z7505 Bv3_050980_ewna Bv_037401z5951 Bv_042691z8889 Bv8_198870_cxym Bv2_033310_dpjf Bv_040211z7271 Bv_029070_yaih Bv3_060120_pchu Bv_030861z3648 Bv5_120950_ckay Bv1_006030_nekk Bv8_185030_xhua
Bv4_077970_qxuj Bv1_006440_cegg Bv_037361z5921 Bv3_049310_eccy Bv_015810_xhkp Bv5_101760_qhzw Bv_041751z8116 Bv_033151z4326 Bv_013441z422 Bv5_100480_xcnx Bv5_121140_kicm Bv1_018310_xqgh Bv3_058890_inpc Bv2_025190_fddj Bv_041661z8090 Bv_039111z6731 Bv_040331z7349 Bv6_135240_odyz Bv5_124380_uxsy Bv_040781z7580 Bv8_190490_cgqx Bv4_074450_dtsk Bv6_141580_ozim Bv4_095481z1245 Bv5_124401z1702
Bv9_222120_knuk Bv_038511z6475 Bv_019621z1223 Bv5_125580_wqfg Bv_041851z8212 Bv_006310_uzha Bv3_061710_eiwy Bv3_050290_cugi Bv_036711z5641 Bv_022751z1785 Bv8_183180_yxku Bv6_143500_xcmy Bv6_142530_kkft Bv7_180020_dtgp Bv_036261z5467 Bv_030911z3670 Bv1_005600_asku Bv_018941z1029 Bv9_208280_fomf Bv_042651z8859 Bv1_002020_guiy Bv_016911z679 Bv_037211z5861 Bv_006270_tfpt Bv_042921z9101
Bv_036461z5546 Bv1_017620_fumq Bv_042011z8341 Bv4_082930_cnpg Bv_019681z1234 Bv_019581z1218 Bv_027631z2824 Bv_030381z3533 Bv1_008341z32 Bv_035691z5203 Bv_037221z5867 Bv5_112390_dmpm Bv2_043310_ppkn Bv_039571z6919 Bv5_111050_rirt Bv9_225500_xmmp Bv2_036910_pgri Bv7_178620_cssn Bv8_187941z2806 Bv_019601z1220 Bv_025281z2287 Bv_031281z3772 Bv_040251z7293 Bv8_184420_zwti Bv7_163131z2357
Bv_041401z7905 Bv_043091z9273 Bv4_093380_nuwu Bv_039381z6838 Bv_042181z8484 Bv4_096510_zyeg Bv_029221z3188 Bv_042201z8522 Bv6_150510_oyfw Bv7_161031z2305 Bv_032931z4269 Bv8_194290_cqmc Bv9_216281z3314 Bv6_155270_ctiu Bv9_212960_xmys Bv_042151z8450 Bv2_028510_dhdw Bv5_118330_uesh Bv_005511z167 Bv2_045810_dazw Bv1_010460_sddh Bv8_200060_ohoa Bv_034281z4740 Bv4_086200_kxhp Bv6_152080_qhfm
Bv4_092630_udno Bv2_036860_jkus Bv3_050570_cttj Bv_031231z3756 Bv2_029070_agiz Bv_042121z8430 Bv_037451z5971 Bv8_201660_fhrj Bv_039221z6782 Bv_040670_rgda Bv_038041z6240 Bv7_160871z2301 Bv_023681z1994 Bv6_134770_pkma Bv_007760_erjc Bv9_213990_onfs Bv1_009570_snro Bv_028700_ewuy Bv2_025570_aetz Bv2_030300_oodp Bv6_148180_fwum Bv6_132430_meac Bv_040871z7631 Bv_041061z7735 Bv_041531z7995
Bv_031741z3896 Bv_022301z1711 Bv5_109911z1458 Bv_021461z1521 Bv_037021z5766 Bv_014041z452 Bv_024631z2144 Bv_038141z6283 Bv_016721z654 Bv2_042070_hjwr Bv_019341z1134 Bv9_208161z3144 Bv_042421z8649 Bv_019321z1126 Bv1_013510_eycp Bv4_093981z1190 Bv7_177381z2627 Bv_021000_wuup Bv_037710_kror Bv6_155651z2223 Bv_011880_csza Bv_036631z5600 Bv_018281z922 Bv3_070561z929 Bv3_066860_jkfp
Bv_032811z4224 Bv4_093360_hmky Bv_041821z8168 Bv2_026360_thut Bv3_068201z853 Bv2_038210_idhi Bv2_030000_exar Bv9_204701z3030 Bv6_130560_fdjm Bv2_039950_pcqh Bv_036141z5400 Bv5_125720_gtoi Bv5_121200_afwf Bv_034391z4773 Bv_037711z6078 Bv4_081861z981 Bv_041351z7878 Bv_023390_pnsf Bv_002770_cjoo Bv_039661z7002 Bv7_166700_eojz Bv9_213520_ucra Bv_025881z2424 Bv6_155640_srmf Bv_023451z1948
Bv2_047320_fqhz Bv8_191940_isxe Bv_029701z3332 Bv_037551z6016 Bv_034871z4899 Bv1_003920_jhum Bv_038861z6597 Bv_042691z8888 Bv_037381z5929 Bv_040781z7574 Bv_042871z9037 Bv_042031z8345 Bv7_169730_ugpd Bv5_113740_hnrq Bv_040621z7501 Bv_041741z8108 Bv4_074960_ptar Bv_014761z486 Bv_037991z6202 Bv4_095440_jsga Bv2_037421z434 Bv_009340_rcxi Bv6_146221z2130 Bv7_158490_rccw Bv_039690_ecdk
Bv5_107401z1392 Bv_030731z3610 Bv_030811z3626 Bv5_111210_pjep Bv7_180820_auit Bv_003850_chzu Bv8_183840_ygjh Bv1_003110_ouma Bv4_071350_nciw Bv4_084230_zzyy Bv2_037940_gdfe Bv9_208030_rhry Bv7_169281z2581 Bv1_009110_czsg Bv_041270_pigg Bv1_001330_mfwa Bv3_050710_jzzu Bv7_165880_nito Bv_019571z1214 Bv_018640_xsoc Bv_030311z3491 Bv_042921z9114 Bv1_005330_angt Bv_037461z5984 Bv3_067440_yxca
Bv4_086390_zsmn Bv_042571z8799 Bv_028671z3034 Bv5_125740_enpz Bv4_095000_mxjo Bv8_200810_ymkd Bv7_170220_amey Bv1_009220_xjwe Bv9_216800_otpg Bv7_166290_surq Bv_036830_gcqy Bv_036201z5428 Bv3_061020_uqxg Bv8_193490_muhf Bv_018850_mtdu Bv2_037750_dxkc Bv9_204660_sksi Bv5_097990_fpfn Bv6_133780_ykfq Bv_039571z6924 Bv_041661z8081 Bv_001640_wmhf Bv_019691z1236 Bv_030491z3549 Bv4_089310_kcsr
Bv8_201800_asue Bv_025791z2394 Bv7_163400_unwa Bv3_057930_aseo Bv_042031z8347 Bv_032671z4176 Bv5_123951z1684 Bv_027051z2679 Bv5_101561z1327 Bv_038441z6445 Bv_031851z3920 Bv_031581z3841 Bv_028231z2953 Bv4_071410_jrds Bv7_163270_hthu Bv_030311z3494 Bv_037861z6140 Bv_041081z7754 Bv1_004630_ttyz Bv6_143770_yjho Bv2_035760_peaj Bv8_198040_icon Bv4_070950_jkpx Bv_028751z3060 Bv6_141391z1926
Bv_034091z4660 Bv_024831z2197 Bv4_073621z945 Bv3_050610_fnhq Bv4_091270_zsns Bv_020861z1416 Bv7_157100_mmtx Bv_027311z2734 Bv_038831z6584 Bv2_046201z618 Bv5_109810_yqog Bv8_187730_irsf Bv_028451z2992 Bv2_033790_wpxj Bv_002330_oxdf Bv8_201200_fgfn Bv_037901z6164 Bv4_088050_onng Bv8_189920_xoyz Bv1_001550_ptqf Bv_029401z3233 Bv5_125551z1747 Bv_029661z3321 Bv1_012041z99 Bv_039841z7083
Bv8_184020_pfso Bv9_207430_hjtf Bv_029361z3225 Bv_032531z4111 Bv7_176730_nrmd Bv5_103160_qwqf Bv6_155780_goca Bv_039601z6938 Bv_026921z2659 Bv1_008130_jjjx Bv6_132040_dgmq Bv8_186830_radx Bv9_217410_jcue Bv2_033490_atjx Bv3_061150_mgpz Bv_037881z6151 Bv_036141z5399 Bv8_201040_cifq Bv_025671z2361 Bv8_200571z2959 Bv2_029670_gtkk Bv_040111z7207 Bv_015541z529 Bv_020141z1313 Bv4_086881z1097
Bv_036491z5575 Bv_018611z977 Bv_019551z1208 Bv7_165671z2479 Bv_007980_rrjq Bv7_175540_mdof Bv3_069361z886 Bv_041741z8111 Bv4_071740_akzz Bv6_147420_rrnh Bv3_060630_hyww Bv8_189310_cych Bv6_156071z2237 Bv7_161950_whtf Bv_042121z8436 Bv_042471z8690 Bv_042121z8439 Bv_033151z4342 Bv_041521z7992 Bv1_002040_ehgj Bv_029240_xcmk Bv_042551z8772 Bv7_165780_dcxg Bv6_156381z2254 Bv1_017300_zyop
Bv_019011z1050 Bv5_098950_yfjs Bv5_111290_fcct Bv_041641z8051 Bv6_154320_zzdw Bv_011881z366 Bv6_145901z2121 Bv_028851z3106 Bv_036051z5372 Bv_041151z7792 Bv3_069060_ftzr Bv_023781z2016 Bv9_210351z3234 Bv3_067740_yxfk Bv_038591z6502 Bv_019481z1184 Bv_039421z6881 Bv_021781z1589 Bv9_210820_epfe Bv4_078000_xygk Bv_041351z7874 Bv_019841z1287 Bv8_196430_kwiu Bv_012990_qkmq
